Organism: Citrobacter arsenatis. Proteins placed by automatic annotation (unreviewed entries).

Member: (4S)-4-hydroxy-2-oxoglutarate aldolase (EC 4.1.3.42); 2-dehydro-3-deoxy-phosphogluconate aldolase (EC 4.1.2.14). Genes: E1B03_15945 (A0A4P6WLR7)
  (4S)-4-hydroxy-2-oxoglutarate = glyoxylate + pyruvate [RHEA:35639]
  2-dehydro-3-deoxy-6-phospho-D-gluconate = D-glyceraldehyde 3-phosphate + pyruvate [RHEA:17089]

Pathway: glyoxylate and dicarboxylate metabolism (carbohydrate metabolism) in Citrobacter arsenatis.
